Organism: Mus musculus (translated from human by orthology)
Evidence: text mining, prediction, high-throughput screens or automatic expansion of pathway diagrams; not curated as such by hand

Text-mined or predicted regulation:
- Transcription factors without a cited paper, each regulates transcription of [this gene product]: Ctcf, Egr1, Ets1, Prdm14, Tfap2c [PAZAR, DoRothEA confidence D]; Zfp273, Zfp457, Zfp58, Zfp595, Zfp708, Zfp738, Zfp85, Znf728 [ReMap, DoRothEA confidence D]; Znf263 [HOCOMOCO, JASPAR, PAZAR, DoRothEA confidence C]

Target: Slc29a4
Identifier: Q8R139
Protein name: Equilibrative nucleoside transporter 4